RNA biosynthesis > transcriptional regulation > B3  transcription factor superfamily > transcription factor (ARF)
Fragaria vesca, MapMan bin assignment (PLAZA 5.0)

Identifier: 15.5.5.1
Parent bin: RNA biosynthesis > transcriptional regulation > B3  transcription factor superfamily

Genes assigned to this bin (18):
- FvH4_1g09150
- FvH4_1g27650
- FvH4_2g24730
- FvH4_2g38760
- FvH4_3g05010
- FvH4_3g08450
- FvH4_3g32000
- FvH4_3g32860
- FvH4_4g06190
- FvH4_5g09310
- FvH4_5g11690
- FvH4_5g27860
- FvH4_5g38700
- FvH4_5g38770
- FvH4_6g15960
- FvH4_6g39140
- FvH4_7g16840
- FvH4_7g19350
